RNA processing > mRNA silencing > miRNA pathway > AGO1-regulatory protein (SQN)
Magnolia biondii, MapMan bin assignment (PLAZA 5.0)

Identifier: 16.9.2.8
Parent bin: RNA processing > mRNA silencing > miRNA pathway

Genes assigned to this bin (2):
- MBI02_g32603_MAGBIO
- MBI06_g07362_MAGBIO
